[NiFe] hydrogenase maturation in Bradyrhizobium centrolobii

Class: Protein modification. Proteins placed by automatic annotation (unreviewed entries).

Member. Genes: AYJ54_24130 (A0A176YFW9)
  C-terminal L-cysteinyl-[HypE protein] + carbamoyl phosphate + ATP + H2O = C-terminal S-carboxamide-L-cysteinyl-[HypE protein] + AMP + phosphate + diphosphate + H(+) [RHEA:55636]
